A KEGG organism pathway
Organism: Azospirillum thermophilum (Prokaryotes > Bacteria > Alphaproteobacteria > Azospirillum)
Derived from the reference map by orthology, which does not show that the pathway is active here.

Reaction sequence 1
(1) GDP-mannose => GDP-4-dehydro-6-deoxy-D-mannose. GDP-mannose <=> GDP-4-dehydro-6-deoxy-D-mannose + H2O (R00888, EC 4.2.1.47). Catalysed by GDPmannose 4,6-dehydratase: DEW08_29655, gmd (DEW08_30230), DEW08_30235.
(2) GDP-4-dehydro-6-deoxy-D-mannose => GDP-L-fucose. GDP-L-fucose + NADP+ <=> GDP-4-dehydro-6-deoxy-D-mannose + NADPH + H+ (R05692, EC 1.1.1.271). Catalysed by GDP-L-fucose synthase: DEW08_08750, DEW08_29605.

Reaction sequence 2 (genes listed for only part of it)
(1) D-Fructose 6-phosphate <=> D-Mannose 6-phosphate. D-Mannose 6-phosphate <=> D-Fructose 6-phosphate (R00772, EC 5.3.1.8). Catalysed by mannose-1-phosphate guanylyltransferase / mannose-6-phosphate isomerase: cpsB (DEW08_20650), DEW08_29590.
(2) D-Mannose 6-phosphate <=> D-Mannose 1-phosphate. Reaction R01818. No gene is listed for this step.
(3) D-Mannose 1-phosphate => GDP-mannose. GTP + D-Mannose 1-phosphate <=> Diphosphate + GDP-mannose (R00885, EC 2.7.7.13). Catalysed by mannose-1-phosphate guanylyltransferase / mannose-6-phosphate isomerase: cpsB, DEW08_29590.

Further reactions
D-Fructose => D-Fructose 6-phosphate. ATP + D-Fructose <=> ADP + D-Fructose 6-phosphate (R00760, EC 2.7.1.4). Catalysed by fructokinase: DEW08_00840, DEW08_10230, DEW08_23960.
D-Fructose 6-phosphate => D-Fructose 1,6-bisphosphate. ATP + D-Fructose 6-phosphate <=> ADP + D-Fructose 1,6-bisphosphate (R00756, EC 2.7.1.11). Catalysed by ATP-dependent phosphofructokinase / diphosphate-dependent phosphofructokinase: DEW08_13510, DEW08_20535.
D-Fructose 1,6-bisphosphate => D-Fructose 6-phosphate. D-Fructose 1,6-bisphosphate + H2O <=> D-Fructose 6-phosphate + Orthophosphate (R00762, EC 3.1.3.11). Catalysed by fructose-1,6-bisphosphatase II / sedoheptulose-1,7-bisphosphatase: glpX (DEW08_14205).
D-Fructose 6-phosphate <=> D-Fructose 1,6-bisphosphate. Diphosphate + D-Fructose 6-phosphate <=> Orthophosphate + D-Fructose 1,6-bisphosphate (R00764, EC 2.7.1.90). Catalysed by ATP-dependent phosphofructokinase / diphosphate-dependent phosphofructokinase: DEW08_13510, DEW08_20535.
D-Fructose 1,6-bisphosphate <=> D-Glyceraldehyde 3-phosphate. D-Fructose 1,6-bisphosphate <=> Glycerone phosphate + D-Glyceraldehyde 3-phosphate (R01068, EC 4.1.2.13). Catalysed by fructose-bisphosphate aldolase, class II: DEW08_00535; fructose-bisphosphate aldolase, class I: DEW08_04600, DEW08_27545.
D-Fructose 1-phosphate <=> Glycerone phosphate + D-Glyceraldehyde (R02568, EC 4.1.2.13). Catalysed by fructose-bisphosphate aldolase, class II: DEW08_00535; fructose-bisphosphate aldolase, class I: DEW08_04600, DEW08_27545.
D-Fructose 1-phosphate => D-Fructose 1,6-bisphosphate. ATP + D-Fructose 1-phosphate <=> ADP + D-Fructose 1,6-bisphosphate (R13203, EC 2.7.1.56). Catalysed by 1-phosphofructokinase: pfkB (DEW08_26825).
D-Fructose => D-Fructose 1-phosphate. Protein N(pi)-phospho-L-histidine + D-Fructose <=> Protein histidine + D-Fructose 1-phosphate (R03232, EC 2.7.1.202). Catalysed by fructose PTS system EIIBC or EIIC component: DEW08_26820.
D-Mannose => D-Mannose 6-phosphate. Protein N(pi)-phospho-L-histidine + D-Mannose <=> Protein histidine + D-Mannose 6-phosphate (R02630, EC 2.7.1.191). Catalysed by mannose PTS system EIIA component: DEW08_08210.
2,4-Diketo-3-deoxy-L-fuconate => (S)-Lactate. 2,4-Diketo-3-deoxy-L-fuconate + H2O <=> (S)-Lactate + Pyruvate (R10691, EC 3.7.1.26). Catalysed by 2,4-didehydro-3-deoxy-L-rhamnonate hydrolase: DEW08_23780.
D-Sorbitol <=> D-Fructose. D-Sorbitol + NAD+ <=> D-Fructose + NADH + H+ (R00875, EC 1.1.1.-). Catalysed by galactitol 2-dehydrogenase / sorbitol dehydrogenase: DEW08_00830.
alpha-D-Glucose <=> D-Fructose (R00878, EC 5.3.1.5). Catalysed by xylose isomerase: xylA (DEW08_19145).
L-Fuculose 1-phosphate => (S)-Lactaldehyde + Glycerone phosphate. L-Fuculose 1-phosphate <=> Glycerone phosphate + (S)-Lactaldehyde (R02262, EC 4.1.2.17). Catalysed by L-fuculose-phosphate aldolase: DEW08_11370.
D-Allose 6-phosphate <=> D-Allulose 6-phosphate (R09030, EC 5.3.1.6). Catalysed by ribose 5-phosphate isomerase B: rpiB (DEW08_15775).
L-Fucose => L-Fucono-1,5-lactone. L-Fucose + NAD+ <=> L-Fucono-1,5-lactone + NADH + H+ (R08926, EC 1.1.1.122). Catalysed by D-threo-aldose 1-dehydrogenase: DEW08_03005, DEW08_24400.
L-Fucono-1,5-lactone => L-Fuconate. L-Fucono-1,5-lactone + H2O <=> L-Fuconate (R10689, EC 3.1.1.120). Catalysed by L-fucono-1,5-lactonase: DEW08_03000.
2-Dehydro-3-deoxy-L-fuconate => 2,4-Diketo-3-deoxy-L-fuconate. 2-Dehydro-3-deoxy-L-fuconate + NAD+ <=> 2,4-Diketo-3-deoxy-L-fuconate + NADH + H+ (R10690, EC 1.1.1.434). Catalysed by 2-dehydro-3-deoxy-L-fuconate 4-dehydrogenase: DEW08_22060.
alpha-L-Fucopyranose <=> beta-L-Fucopyranose (R10764, EC 5.1.3.29). Catalysed by L-fucose mutarotase: DEW08_03030.
Mannitol <=> D-Fructose. Mannitol + NAD+ <=> D-Fructose + NADH + H+ (R00868, EC 1.1.1.67). Catalysed by mannitol 2-dehydrogenase: DEW08_00835.
D-Mannitol 1-phosphate <=> Mannitol. D-Mannitol 1-phosphate + H2O <=> Mannitol + Orthophosphate (R02167, EC 3.1.3.22). Catalysed by mannitol-1-/sugar-/sorbitol-6-phosphatase: DEW08_26085.

Compounds on the reference map, across all species
D-Fructose 6-phosphate; D-Fructose; GDP-mannose; Glycerone phosphate; D-Glyceraldehyde 3-phosphate; D-Mannose; (S)-Lactate; L-Sorbose; alpha-D-Glucose; D-Mannose 6-phosphate; GDP-L-fucose; D-Fructose 1,6-bisphosphate; Mannitol; (S)-Lactaldehyde; Mannan; L-Rhamnose; D-Glyceraldehyde; D-Mannose 1-phosphate; D-Mannitol 1-phosphate; beta-D-Fructose 2,6-bisphosphate; D-Sorbitol; L-Rhamnulose; GDP-D-mannuronate; L-Fucose; D-Fructose 1-phosphate; Sorbitol 6-phosphate; L-Fuculose 1-phosphate; L-Rhamnulose 1-phosphate; GDP-4-dehydro-6-deoxy-D-mannose; Fructan; D-Allose; L-Fuconate; L-Fuculose; (Alginate)n; L-Rhamnonate; L-Rhamnofuranose; 1,4-beta-D-Mannan; Sorbose 1-phosphate; D-Allose 6-phosphate; GDP-6-deoxy-D-talose; L-Fucose 1-phosphate; L-Rhamnono-1,4-lactone; GDP-6-deoxy-D-mannose; beta-D-Fructose 2-phosphate; 2-Dehydro-3-deoxy-L-fuconate; 2-Dehydro-3-deoxy-L-rhamnonate; (beta-D-Mannuronate)n; Oligouronide with 4-deoxy-alpha-L-erythro-hex-4-enopyranuronosyl group; ADP-mannose; 2-(alpha-D-Mannosyl)-3-phosphoglycerate; 2-O-(alpha-D-Mannosyl)-D-glycerate; L-Fucono-1,5-lactone; D-Allulose 6-phosphate; 2,4-Diketo-3-deoxy-L-fuconate; beta-L-Fucopyranose

This pathway is Fructose and mannose metabolism - Azospirillum thermophilum.
KEGG pathway azz00051
Class: Metabolism > Carbohydrate metabolism

Modules complete in this genome
GDP-L-Fuc biosynthesis, GDP-Man => GDP-L-Fuc (M01016)

Related pathways
Glycolysis / Gluconeogenesis; Galactose metabolism; Ascorbate and aldarate metabolism; Amino sugar and nucleotide sugar metabolism; Pyruvate metabolism
